MapMan bin: Phytohormone action > ethylene > biosynthesis > 1-aminocyclopropane-1-carboxylate (ACC) oxidase
Species: Oropetium thomaeum
Database: MapMan bin assignment (PLAZA 5.0)
Identifier: 11.5.1.2
Parent bin: Phytohormone action > ethylene > biosynthesis

Genes assigned to this bin (6):
Ot_Chr1_g04354, Ot_Chr2_g17580, Ot_Chr2_gn33024, Ot_Chr5_g15544, Ot_Chr5_g15543, Ot_Chr3_g19578
